Organism: Pseudomonas bijieensis. Proteins placed by automatic annotation (unreviewed entries).

Sub-pathway: ppGpp from GDP
Step 1 of 1: guanosine-3',5'-bis(diphosphate) 3'-diphosphatase (EC 3.1.7.2). Genes: spoT (GN234_19025, A0A6N1CHH6)
  guanosine 3',5'-bis(diphosphate) + H2O = GDP + diphosphate + H(+) [RHEA:14253]

Pathway: ppGpp biosynthesis (purine metabolism) in Pseudomonas bijieensis.
